Oxylipin biosynthesis in Microthlaspi erraticum

Class: Lipid metabolism. Proteins placed by automatic annotation (unreviewed entries).

Other members. Genes: MERR_LOCUS2863 (A0A6D2HH83), MERR_LOCUS6241 (A0A6D2HWQ2), MERR_LOCUS17662 (A0A6D2IJF8), MERR_LOCUS29108 (A0A6D2JR57), MERR_LOCUS38756 (A0A6D2K4E6), MERR_LOCUS39711 (A0A6D2K6I4), MERR_LOCUS39716 (A0A6D2KDI1), MERR_LOCUS43862 (A0A6D2KPV6), MERR_LOCUS45606 (A0A6D2L1Q4)
